# Chromatin organisation > post-translational histone modification > histone deacetylation > HD1 histone deacetylase family > class-I histone deacetylase activities > histone deacetylase (HDA8)

Organism: Gossypium hirsutum
Source: MapMan bin assignment (PLAZA 5.0)

Genes assigned to this bin (9):
- Gohir.A01G011800
- Gohir.A03G061700
- Gohir.A03G169000
- Gohir.A09G094200
- Gohir.D01G013000
- Gohir.D02G192200
- Gohir.D03G104300
- Gohir.D09G093800
- Gohir.D13G225800

Identifier: 12.3.2.1.1.3
Parent bin: Chromatin organisation > post-translational histone modification > histone deacetylation > HD1 histone deacetylase family > class-I histone deacetylase activities
